Organism: Aegilops tauschii
Source: PlantRegMap
Method: promoter scan with the factor's binding motif, no further support

Genes with the motif in their promoter (313):
F775_23738, F775_19205, F775_17432, F775_22020, F775_10889, F775_00532, F775_24896, F775_12562, F775_06810, F775_00766, F775_43462, F775_23437, EPlATAG00000001310, F775_21395, F775_06018, EPlATAG00000010020, F775_27531, F775_26188, F775_03636, F775_17041, F775_52363, F775_09034, F775_06139, EPlATAG00000002862, F775_10572,
F775_30043, F775_24469, F775_13218, F775_01822, F775_15460, F775_33169, F775_26723, F775_12604, F775_14650, F775_16084, F775_02406, F775_23660, F775_00552, F775_30305, F775_19306, F775_06956, F775_23809, F775_05569, F775_04051, F775_02180, F775_18537, EPlATAG00000003011, F775_24662, EPlATAG00000000487, F775_08031,
F775_21314, F775_42364, F775_21079, F775_02942, F775_06723, F775_31830, F775_27950, F775_13136, F775_29468, F775_26360, F775_17253, F775_03275, F775_05085, F775_03694, EPlATAG00000001039, F775_20765, F775_42631, F775_07362, EPlATAG00000000769, F775_00660, F775_10969, F775_12195, EPlATAG00000002944, F775_13884, F775_04194,
F775_28016, EPlATAG00000001845, F775_12911, F775_01504, F775_10356, F775_30449, F775_04495, F775_32424, F775_27687, F775_09386, F775_22372, F775_03683, F775_52561, F775_17269, F775_15539, F775_28366, F775_01969, F775_21811, F775_22966, F775_00813, F775_08369, F775_43813, F775_08417, F775_30374, F775_25339,
F775_00626, F775_01175, F775_30133, F775_42885, F775_18529, F775_12877, F775_15874, F775_01637, F775_21365, F775_11348, F775_07636, F775_26788, F775_23127, F775_27635, F775_18985, F775_11905, F775_03804, F775_31256, EPlATAG00000002055, F775_24532, F775_03489, F775_26647, F775_13166, F775_11562, F775_00467,
EPlATAG00000003094, EPlATAG00000000327, F775_27162, F775_08567, F775_16588, F775_23955, F775_17034, F775_23227, F775_00764, F775_32538, F775_26605, F775_13648, F775_12469, F775_20866, F775_16521, F775_25767, F775_24606, F775_24354, F775_11256, F775_09707, F775_04556, EPlATAG00000000150, F775_20505, F775_00338, F775_29208,
F775_09254, F775_15857, F775_08141, F775_08873, F775_06645, F775_00335, F775_09111, F775_07640, F775_19676, F775_28941, F775_03742, F775_10873, F775_30138, F775_17467, F775_16012, F775_42560, F775_08692, F775_19374, F775_43037, F775_05281, F775_19672, EPlATAG00000000566, F775_00272, F775_20658, F775_05516,
F775_04775, F775_09194, F775_19287, F775_02177, F775_16416, F775_43665, F775_21601, F775_17216, F775_31336, F775_28434, F775_43099, EPlATAG00000002587, F775_43298, F775_30130, F775_22044, F775_12588, F775_00569, F775_12698, F775_14315, F775_23548, EPlATAG00000001667, F775_14835, F775_42511, F775_01528, F775_13779,
F775_15845, F775_29958, F775_04818, F775_14904, F775_26989, F775_31675, F775_03291, F775_16644, F775_17526, F775_19818, F775_00610, F775_43164, F775_24903, F775_23216, F775_14618, EPlATAG00000001654, F775_02249, F775_21242, F775_06316, F775_02776, F775_02869, F775_01105, F775_26511, F775_31867, F775_07913,
F775_03098, EPlATAG00000001839, EPlATAG00000001680, F775_14229, F775_31300, F775_14897, F775_25149, F775_19334, F775_20381, F775_22677, F775_11500, F775_05394, F775_26933, F775_30079, F775_52314, F775_21103, F775_28454, F775_10031, EPlATAG00000001781, F775_24047, F775_16897, F775_13325, F775_30199, EPlATAG00000000833, F775_28311,
F775_22517, F775_01752, F775_10253, F775_05982, EPlATAG00000000756, F775_09810, EPlATAG00000002958, F775_28988, F775_31463, F775_02427, F775_11872, F775_17950, F775_10209, F775_00863, F775_28419, F775_12340, F775_29985, F775_16780, F775_52606, F775_24439, F775_28420, F775_23293, F775_17191, F775_32672, F775_04179,
F775_04245, F775_11580, F775_14853, F775_06634, F775_18148, F775_08420, F775_05036, F775_14007, F775_12884, F775_24586, F775_19873, F775_06594, F775_18651, F775_11479, F775_31186, F775_29800, F775_14752, F775_30044, F775_25288, F775_03523, F775_17485, F775_16120, F775_04995, F775_06524, F775_33036,
F775_43120, F775_42546, F775_24505, F775_04974, F775_16172, F775_05208, F775_32003, F775_06330, F775_52653, F775_13597, F775_02111, F775_01286, F775_30717

Regulon: F775_14476 targets
